Nucleotide Salvage Pathway in Bradyrhizobium erythrophlei MT12
Subsystem of EMBL GEMs Bradyrhizobium erythrophlei MT12, a genome-scale metabolic model of Bradyrhizobium erythrophlei MT12. It holds 96 reactions and 80 genes.
The model file names no subsystems; reactions are grouped by the subsystem or pathway that their identifiers have in BiGG, VMH, KEGG or MetaCyc, so a group may be only a fragment of its pathway.

1. Adenylate kinase (ADK1), EC 2.7.4.3
   AMP + ATP ⇌ 2 ADP  (cytosol)
   Genes: WP_092114983.1 or WP_092126485.1

2. Adentylate kinase (GTP) (ADK3), EC 2.7.4.4
   AMP + GTP ⇌ ADP + GDP  (cytosol)
   Genes: WP_092114983.1 or WP_092126485.1

3. Adenylate cyclase (ADNCYC), EC 4.6.1.1
   ATP → CAMP + Diphosphate  (cytosol)
   Genes: WP_092115024.1 or WP_092115254.1 or WP_092115872.1 or WP_092119674.1 or WP_092121259.1 or WP_092123481.1 or WP_092125995.1

4. 3',5'-cyclic-nucleotide phosphodiesterase (PDE1), EC 3.1.4.53
   CAMP + H2O → AMP + H+  (cytosol)
   Genes: WP_092115140.1 or WP_092115578.1 or WP_092117018.1

5. ADPribose diphosphatase (ADPRDP), EC 3.6.1.13
   ADPribose + H2O → AMP + 2 H+ + Alpha-D-Ribose 5-phosphate  (cytosol)
   Genes: WP_092115037.1 or WP_092126871.1

6. AMP nucleosidase (AMPN), EC 3.2.2.4
   AMP + H2O → Adenine + Alpha-D-Ribose 5-phosphate  (cytosol)
   Genes: WP_092115241.1

7. Adenine deaminase (ADD), EC 3.5.4.2
   Adenine + H+ + H2O → Hypoxanthine + Ammonium  (cytosol)
   Genes: WP_092117200.1 or WP_092122485.1

8. Hypoxanthine dehydrogenase (HXAND), EC 1.17.1.4
   H2O + Hypoxanthine + Nicotinamide adenine dinucleotide → H+ + Nicotinamide adenine dinucleotide - reduced + Xanthine  (cytosol)
   Genes: WP_092115261.1 or WP_092115262.1 or WP_092116300.1 or WP_092124408.1 or (WP_092118235.1 and WP_092126976.1) or (WP_092113578.1 and WP_092122234.1 and WP_092124409.1) or (WP_092118007.1 and WP_092120537.1 and WP_092124409.1)

9. Xanthine dehydrogenase (XAND), EC 1.17.1.4
   H2O + Nicotinamide adenine dinucleotide + Xanthine → H+ + Nicotinamide adenine dinucleotide - reduced + Urate  (cytosol)
   Genes: WP_092115261.1 or WP_092115262.1 or WP_092116300.1 or WP_092124408.1 or (WP_092118235.1 and WP_092126976.1) or (WP_092113578.1 and WP_092122234.1 and WP_092124409.1) or (WP_092118007.1 and WP_092120537.1 and WP_092124409.1)

10. Xanthine phosphoribosyltransferase (XPPT), EC 2.4.2.8
   5-Phospho-alpha-D-ribose 1-diphosphate + Xanthine → Diphosphate + Xanthosine 5'-phosphate  (cytosol)
   Genes: WP_092115219.1

11. 5'-nucleotidase (XMP) (NTD10), EC 3.1.3.5
   H2O + Xanthosine 5'-phosphate → Phosphate + Xanthosine  (cytosol)
   Genes: WP_092113995.1 or WP_092122518.1

12. Xanthosine hydrolase (XTSNH), EC 3.2.2.1
   H2O + Xanthosine → D-Ribose + Xanthine  (cytosol)

13. Hypoxanthine phosphoribosyltransferase (Hypoxanthine) (HXPRT), EC 2.4.2.8
   Hypoxanthine + 5-Phospho-alpha-D-ribose 1-diphosphate → IMP + Diphosphate  (cytosol)
   Genes: WP_092115219.1

14. 5'-nucleotidase (IMP) (NTD11), EC 3.1.3.5
   H2O + IMP → Inosine + Phosphate  (cytosol)
   Genes: WP_092113995.1

15. Insosine kinase (INSK), EC 2.7.1.73
   ATP + Inosine → ADP + H+ + IMP  (cytosol)

16. Purine-nucleoside phosphorylase (Deoxyinosine) (PUNP6), EC 2.4.2.4
   Deoxyinosine + Phosphate ⇌ 2-Deoxy-D-ribose 1-phosphate + Hypoxanthine  (cytosol)

17. Purine-nucleoside phosphorylase (Deoxyguanosine) (PUNP4), EC 2.4.2.4
   Deoxyguanosine + Phosphate ⇌ 2-Deoxy-D-ribose 1-phosphate + Guanine  (cytosol)

18. Guanine deaminase (GUAD), EC 3.5.4.3
   Guanine + H+ + H2O → Ammonium + Xanthine  (cytosol)
   Genes: WP_092117200.1 or WP_092122248.1

19. Guanine phosphoribosyltransferase (GUAPRT), EC 2.4.2.8
   Guanine + 5-Phospho-alpha-D-ribose 1-diphosphate → GMP + Diphosphate  (cytosol)
   Genes: WP_092115219.1

20. Guanylate kinase (GMP:ATP) (GK1), EC 2.7.4.8
   ATP + GMP ⇌ ADP + GDP  (cytosol)
   Genes: WP_092113445.1

21. 5'-nucleotidase (GMP) (NTD9), EC 3.1.3.5
   GMP + H2O → Guanosine + Phosphate  (cytosol)
   Genes: WP_092113995.1 or WP_092122518.1

22. Adenine phosphoribosyltransferase (ADPT), EC 2.4.2.8
   Adenine + 5-Phospho-alpha-D-ribose 1-diphosphate → AMP + Diphosphate  (cytosol)
   Genes: WP_092124551.1

23. ATP amine hydrolysis (spontaneous) (ATPHs), EC 3.5.4.18
   ATP + H+ + H2O → ITP + Ammonium  (cytosol)
   Genes: none (spontaneous)

24. Adentylate kinase (ITP) (ADK4)
   AMP + ITP ⇌ ADP + IDP  (cytosol)
   Genes: WP_092114983.1 or WP_092126485.1

25. Nucleoside triphosphate pyrophosphorylase (itp) (NTPP9), EC 3.6.1.8
   H2O + ITP → H+ + IMP + Diphosphate  (cytosol)
   Genes: WP_092120974.1

26. Cytosine deaminase (CSND), EC 3.5.4.1
   Cytosine + H+ + H2O → Ammonium + Uracil  (cytosol)
   Genes: WP_092115055.1 or WP_092124076.1

27. Pyrimidine oxygenase (PYROX)
   H+ + Nicotinamide adenine dinucleotide - reduced + O2 + Uracil → Nicotinamide adenine dinucleotide + Ureidoacrylate peracid  (cytosol)
   Genes: (WP_092114808.1 and WP_092115692.1) or (WP_092114808.1 and WP_092117278.1) or (WP_092114808.1 and WP_092122778.1) or (WP_092115689.1 and WP_092122778.1)

28. Peroxyureidoacrylate hydrolase (URACPAH), EC 3.5.1.110
   H2O + Ureidoacrylate peracid → Carbamate + H+ + Peroxyaminoacrylate  (cytosol)
   Genes: WP_092115044.1

29. Carbamate deaminase (CBMD), EC 4.2.1.104
   Carbamate + 2 H+ → CO2 + Ammonium  (cytosol)
   Genes: none (spontaneous)

30. Peroxyaminoacrylate reductase (POAACR)
   Nicotinamide adenine dinucleotide - reduced + Peroxyaminoacrylate → 3-Aminoacrylate + H2O + Nicotinamide adenine dinucleotide  (cytosol)
   Genes: WP_092123747.1

31. 3-aminoacrylate hydrolase (3AMACHYD), EC 3.5.1.-
   3-Aminoacrylate + H+ + H2O → Malonate semialdehyde + Ammonium  (cytosol)
   Genes: WP_092117154.1 or WP_092124331.1

32. Uracil phosphoribosyltransferase (UPPRT), EC 2.4.2.9
   5-Phospho-alpha-D-ribose 1-diphosphate + Uracil → Diphosphate + UMP  (cytosol)
   Genes: WP_092122268.1

33. 5'-nucleotidase (UMP) (NTD2), EC 3.1.3.5
   H2O + UMP → Phosphate + Uridine  (cytosol)
   Genes: WP_092113995.1 or WP_092122518.1 or WP_092122644.1 or WP_092124545.1

34. UMP kinase (UMPK), EC 2.7.4.4
   ATP + UMP ⇌ ADP + UDP  (cytosol)
   Genes: WP_092114611.1 or WP_092120791.1 or WP_092123908.1

35. Cytidylate kinase (CMP) (CYTK1), EC 2.7.4.25
   ATP + CMP ⇌ ADP + CDP  (cytosol)
   Genes: WP_092120791.1

36. Nucleoside-diphosphate kinase (ATP:CDP) (NDPK3), EC 2.7.4.6
   ATP + CDP ⇌ ADP + CTP  (cytosol)
   Genes: WP_050425938.1 or WP_092126485.1

37. Nucleoside triphosphate pyrophosphorylase (ctp) (NTPP4), EC 3.6.1.8
   CTP + H2O → CMP + H+ + Diphosphate  (cytosol)
   Genes: WP_092114482.1 or WP_092120166.1

38. Ribonucleoside-diphosphate reductase (CDP) (RNDR3), EC 1.17.4.1
   CDP + Reduced thioredoxin → DCDP + H2O + Oxidized thioredoxin  (cytosol)
   Genes: WP_016847387.1 or WP_092113667.1

39. Cytidylate kinase (dCMP) (CYTK2), EC 2.7.4.25
   ATP + DCMP ⇌ ADP + DCDP  (cytosol)
   Genes: WP_092120791.1

40. Nucleoside-diphosphate kinase (ATP:dCDP) (NDPK7), EC 2.7.4.6
   ATP + DCDP ⇌ ADP + DCTP  (cytosol)
   Genes: WP_050425938.1 or WP_092126485.1

41. Nucleoside triphosphate pyrophosphorylase (dctp) (NTPP3), EC 3.6.1.65
   DCTP + H2O → DCMP + H+ + Diphosphate  (cytosol)
   Genes: WP_092114482.1 or WP_092120166.1 or WP_092125947.1

42. 5'-nucleotidase (dCMP) (NTD3), EC 3.1.3.89
   DCMP + H2O → Deoxycytidine + Phosphate  (cytosol)
   Genes: WP_092113995.1 or WP_092122518.1

43. Diguanylate cyclase (DGUNC)
   2 GTP → 2 Diphosphate + Cyclic diguanosine monophosphate  (cytosol)
   Genes: WP_092113962.1 or WP_092114410.1 or WP_092114814.1 or WP_092115327.1 or WP_092115448.1 or WP_092115919.1 or WP_092118970.1 or WP_092121098.1 or WP_092122093.1 or WP_092123512.1 or WP_092125599.1 or WP_092126411.1

44. GTP diphosphohydrolase (GTPH1), EC 3.6.1.5
   GTP + 2 H2O → GMP + 2 H+ + 2 Phosphate  (cytosol)
   Genes: WP_092114396.1

45. GTP amine hydrolysis (spontaneous) (GTPHs)
   GTP + H+ + H2O → Ammonium + XTP  (cytosol)
   Genes: none (spontaneous)

46. Nucleoside triphosphate pyrophosphorylase (xtp) (NTPP11), EC 3.6.1.66
   H2O + XTP → H+ + Diphosphate + Xanthosine 5'-phosphate  (cytosol)
   Genes: WP_092120974.1

47. Guanylate cyclase (GUACYC), EC 4.6.1.2
   GTP → 3',5'-Cyclic GMP + Diphosphate  (cytosol)
   Genes: WP_092119674.1

48. 3',5'-cyclic-nucleotide phosphodiesterase (PDE4), EC 3.1.4.35
   3',5'-Cyclic GMP + H2O → GMP + H+  (cytosol)
   Genes: WP_092115578.1 or WP_092117018.1

49. Linear diguanylate phosphodiesterase (LDGUNPD)
   H2O + 5-Phosphoguanylyl(3->5)guanosine → 2 GMP + H+  (cytosol)

50. Nucleoside-diphosphate kinase (ATP:GDP) (NDPK1), EC 2.7.4.6
   ATP + GDP ⇌ ADP + GTP  (cytosol)
   Genes: WP_050425938.1 or WP_092126485.1

51. Nucleoside-diphosphate kinase (ATP:UDP) (NDPK2), EC 2.7.4.6
   ATP + UDP ⇌ ADP + UTP  (cytosol)
   Genes: WP_050425938.1 or WP_092126485.1

52. Nucleoside triphosphate pyrophosphorylase (utp) (NTPP8), EC 3.6.1.8
   H2O + UTP → H+ + Diphosphate + UMP  (cytosol)
   Genes: WP_092114482.1

53. Ribonucleoside-triphosphate reductase (UTP) (flavodoxin) (RNTR4c)
   UTP + Flavodoxin (reduced) - obsolete → DUTP + H2O + Flavodoxin (oxidized) - obsolete  (cytosol)

54. DUTP diphosphatase (DUTPDP), EC 3.6.1.23
   DUTP + H2O → DUMP + H+ + Diphosphate  (cytosol)
   Genes: WP_092120753.1 or WP_092125947.1

55. 5'-nucleotidase (dUMP) (NTD1), EC 3.1.3.89
   DUMP + H2O → Deoxyuridine + Phosphate  (cytosol)
   Genes: WP_092113995.1 or WP_092122518.1 or WP_092124545.1

56. Deoxyuridine kinase (ATP:Deoxyuridine) (DURIK1), EC 2.7.1.21
   ATP + Deoxyuridine → ADP + DUMP + H+  (cytosol)

57. Thymidylate synthase (TMDS), EC 2.1.1.45
   DUMP + 5,10-Methylenetetrahydrofolate → 7,8-Dihydrofolate + DTMP  (cytosol)
   Genes: WP_092115855.1 or WP_092124330.1

58. DTMP kinase (DTMPK), EC 2.7.4.9
   ATP + DTMP ⇌ ADP + DTDP  (cytosol)
   Genes: WP_092114466.1

59. Nucleoside-diphosphate kinase (ATP:dTDP) (NDPK4), EC 2.7.4.6
   ATP + DTDP ⇌ ADP + DTTP  (cytosol)
   Genes: WP_050425938.1 or WP_092126485.1

60. Nucleoside triphosphate pyrophosphorylase (dttp) (NTPP7), EC 3.6.1.19
   DTTP + H2O → DTMP + H+ + Diphosphate  (cytosol)
   Genes: WP_092114482.1 or WP_092125947.1

61. 5'-nucleotidase (dTMP) (NTD5), EC 3.1.3.89
   DTMP + H2O → Phosphate + Thymidine  (cytosol)
   Genes: WP_092113995.1 or WP_092122518.1 or WP_092124545.1

62. Thymidine kinase (ATP:thymidine) (TMDK1), EC 2.7.1.21
   ATP + Thymidine → ADP + DTMP + H+  (cytosol)

63. Uridylate kinase (dUMP) (URIDK2r), EC 2.7.4.9
   ATP + DUMP ⇌ ADP + DUDP  (cytosol)
   Genes: WP_092114611.1 or WP_092123908.1

64. Nucleoside-diphosphate kinase (ATP:dUDP) (NDPK6), EC 2.7.4.6
   ATP + DUDP ⇌ ADP + DUTP  (cytosol)
   Genes: WP_050425938.1 or WP_092126485.1

65. Nicotinate-nucleotide adenylyltransferase (NNATr), EC 2.7.7.18
   ATP + H+ + Nicotinate D-ribonucleotide ⇌ Deamino-NAD+ + Diphosphate  (cytosol)
   Genes: WP_092121656.1

66. 5'-nucleotidase (XMP) (NTD10pp), EC 3.1.3.5
   H2O + Xanthosine 5'-phosphate → Phosphate + Xanthosine  (periplasm)
   Genes: WP_092126935.1

67. 5'-nucleotidase (IMP) (NTD11pp), EC 3.1.3.5
   H2O + IMP → Inosine + Phosphate  (periplasm)
   Genes: WP_092126935.1

68. 5'-nucleotidase (UMP) (NTD2pp), EC 3.1.3.5
   H2O + UMP → Phosphate + Uridine  (periplasm)
   Genes: WP_092126935.1

69. 5'-nucleotidase (dCMP) (NTD3pp), EC 3.1.3.89
   DCMP + H2O → Deoxycytidine + Phosphate  (periplasm)
   Genes: WP_092126935.1

70. 5'-nucleotidase (CMP) (NTD4), EC 3.1.3.91
   CMP + H2O → Cytidine + Phosphate  (cytosol)
   Genes: WP_092113995.1 or WP_092122518.1 or WP_092122644.1

71. Cytidine kinase (GTP) (CYTDK2), EC 2.7.1.48
   Cytidine + GTP → CMP + GDP + H+  (cytosol)

72. 5'-nucleotidase (CMP) (NTD4pp), EC 3.1.3.91
   CMP + H2O → Cytidine + Phosphate  (periplasm)
   Genes: WP_092126935.1

73. 5'-nucleotidase (dTMP) (NTD5pp), EC 3.1.3.89
   DTMP + H2O → Phosphate + Thymidine  (periplasm)
   Genes: WP_092126935.1

74. 5'-nucleotidase (dAMP) (NTD6pp), EC 3.1.3.89
   DAMP + H2O → Deoxyadenosine + Phosphate  (periplasm)
   Genes: WP_092126935.1

75. 5'-nucleotidase (AMP) (NTD7), EC 3.1.3.5
   AMP + H2O → Adenosine + Phosphate  (cytosol)
   Genes: WP_092113995.1 or WP_092122518.1

76. Adenosine kinase (ADNK1), EC 2.7.1.74
   Adenosine + ATP → ADP + AMP + H+  (cytosol)
   Genes: WP_092114983.1 or WP_092120630.1 or WP_092126485.1

77. 5'-nucleotidase (AMP) (NTD7pp), EC 3.1.3.5
   AMP + H2O → Adenosine + Phosphate  (periplasm)
   Genes: WP_092126935.1

78. 5'-nucleotidase (dGMP) (NTD8pp), EC 3.1.3.89
   DGMP + H2O → Deoxyguanosine + Phosphate  (periplasm)
   Genes: WP_092126935.1

79. 5'-nucleotidase (GMP) (NTD9pp), EC 3.1.3.5
   GMP + H2O → Guanosine + Phosphate  (periplasm)
   Genes: WP_092126935.1

80. Nucleoside triphosphate pyrophosphorylase (gtp) (NTPP2), EC 3.6.1.8
   GTP + H2O → GMP + H+ + Diphosphate  (cytosol)
   Genes: WP_092114482.1 or WP_092120166.1

81. Nucleoside triphosphate pyrophosphorylase (atp) (NTPP6), EC 3.6.1.8
   ATP + H2O → AMP + H+ + Diphosphate  (cytosol)
   Genes: WP_092114482.1

82. Ribonucleoside-diphosphate reductase (ADP) (RNDR1), EC 1.17.4.1
   ADP + Reduced thioredoxin → DADP + H2O + Oxidized thioredoxin  (cytosol)
   Genes: WP_016847387.1 or WP_092113667.1

83. Deoxyadenylate kinase (DADK), EC 2.7.4.3
   ATP + DAMP ⇌ ADP + DADP  (cytosol)
   Genes: WP_092114983.1 or WP_092124543.1 or WP_092126485.1

84. Nucleoside-diphosphate kinase (ATP:dADP) (NDPK8), EC 2.7.4.6
   ATP + DADP ⇌ ADP + DATP  (cytosol)
   Genes: WP_050425938.1 or WP_092126485.1

85. DATP amine hydrolysis (spontaneous) (DATPHs)
   DATP + H+ + H2O → DITP + Ammonium  (cytosol)
   Genes: none (spontaneous)

86. Nucleoside triphosphate pyrophosphorylase (ditp) (NTPP10), EC 3.6.1.66
   DITP + H2O → DIMP + H+ + Diphosphate  (cytosol)
   Genes: WP_092120974.1

87. 5'-nucleotidase (dIMP) (NTD12)
   DIMP + H2O → Deoxyinosine + Phosphate  (cytosol)
   Genes: WP_092113995.1

88. Nucleoside triphosphate pyrophosphorylase (datp) (NTPP5), EC 3.6.1.19
   DATP + H2O → DAMP + H+ + Diphosphate  (cytosol)
   Genes: WP_092114482.1

89. 5'-nucleotidase (dAMP) (NTD6), EC 3.1.3.89
   DAMP + H2O → Deoxyadenosine + Phosphate  (cytosol)
   Genes: WP_092113995.1 or WP_092122518.1

90. Ribonucleoside-diphosphate reductase (GDP) (RNDR2), EC 1.17.4.1
   GDP + Reduced thioredoxin → DGDP + H2O + Oxidized thioredoxin  (cytosol)
   Genes: WP_016847387.1 or WP_092113667.1

91. Deoxyguanylate kinase (dGMP:ATP) (DGK1), EC 2.7.4.8
   ATP + DGMP ⇌ ADP + DGDP  (cytosol)
   Genes: WP_092113445.1

92. Nucleoside-diphosphate kinase (ATP:dGDP) (NDPK5), EC 2.7.4.6
   ATP + DGDP ⇌ ADP + DGTP  (cytosol)
   Genes: WP_050425938.1 or WP_092126485.1

93. Nucleoside triphosphate pyrophosphorylase (dgtp) (NTPP1), EC 3.6.1.19
   DGTP + H2O → DGMP + H+ + Diphosphate  (cytosol)
   Genes: WP_092114482.1 or WP_092120166.1

94. 5'-nucleotidase (dGMP) (NTD8), EC 3.1.3.89
   DGMP + H2O → Deoxyguanosine + Phosphate  (cytosol)
   Genes: WP_092113995.1 or WP_092122518.1

95. Nucleoside triphosphate tripolyhydrolase (NTPTP1), EC 3.1.5.1
   DGTP + H2O → Deoxyguanosine + Inorganic triphosphate  (cytosol)
   Genes: WP_092113976.1

96. Ribonucleoside-diphosphate reductase (UDP) (RNDR4), EC 1.17.4.1
   Reduced thioredoxin + UDP → DUDP + H2O + Oxidized thioredoxin  (cytosol)
   Genes: WP_016847387.1 or WP_092113667.1

Genes: WP_092117154.1, WP_092124331.1, WP_092117200.1, WP_092122485.1, WP_092114983.1, WP_092126485.1, WP_092115024.1, WP_092115254.1, WP_092115872.1, WP_092119674.1, WP_092121259.1, WP_092123481.1, WP_092125995.1, WP_092120630.1, WP_092115037.1, WP_092126871.1, WP_092124551.1, WP_092115241.1, WP_092115055.1, WP_092124076.1, WP_092120791.1, WP_092124543.1, WP_092113445.1, WP_092113962.1, WP_092114410.1, WP_092114814.1, WP_092115327.1, WP_092115448.1, WP_092115919.1, WP_092118970.1, WP_092121098.1, WP_092122093.1, WP_092123512.1, WP_092125599.1, WP_092126411.1, WP_092114466.1, WP_092120753.1, WP_092125947.1, WP_092114396.1, WP_092122248.1, WP_092115219.1, WP_092115261.1, WP_092115262.1, WP_092116300.1, WP_092124408.1, WP_092118235.1, WP_092126976.1, WP_092113578.1, WP_092122234.1, WP_092124409.1, WP_092118007.1, WP_092120537.1, WP_050425938.1, WP_092121656.1, WP_092113995.1, WP_092122518.1, WP_092124545.1, WP_092126935.1, WP_092122644.1, WP_092114482.1, WP_092120166.1, WP_092120974.1, WP_092113976.1, WP_092115140.1, WP_092115578.1, WP_092117018.1, WP_092123747.1, WP_092114808.1, WP_092115692.1, WP_092117278.1, WP_092122778.1, WP_092115689.1, WP_016847387.1, WP_092113667.1, WP_092115855.1, WP_092124330.1, WP_092114611.1, WP_092123908.1, WP_092122268.1, WP_092115044.1